Carbohydrate metabolism > nucleotide sugar biosynthesis > UDP-D-glucuronic acid biosynthesis > myo-inositol oxidation pathway (MIOP) > D-glucuronic acid kinase
Aquilegia oxysepala, MapMan bin assignment (PLAZA 5.0)

Identifier: 3.13.3.2.2
Parent bin: Carbohydrate metabolism > nucleotide sugar biosynthesis > UDP-D-glucuronic acid biosynthesis > myo-inositol oxidation pathway (MIOP)

Genes assigned to this bin (2):
- Aqoxy4G03095
- Aqoxy5G00914
